Menaquinone biosynthesis in Pistricoccus aurantiacus

Class: Quinol/quinone metabolism. Proteins placed by automatic annotation (unreviewed entries).

Sub-pathway: menaquinol from 1,4-dihydroxy-2-naphthoate
Step 2 of 2: demethylmenaquinone methyltransferase (EC 2.1.1.163); 2-methoxy-6-polyprenyl-1,4-benzoquinol methylase (EC 2.1.1.201). Genes: ubiE (FGL86_06790, A0A5B8SV72)
  a 2-demethylmenaquinol + S-adenosyl-L-methionine = a menaquinol + S-adenosyl-L-homocysteine + H(+) [RHEA:42640]
  a 2-methoxy-6-(all-trans-polyprenyl)benzene-1,4-diol + S-adenosyl-L-methionine = a 5-methoxy-2-methyl-3-(all-trans-polyprenyl)benzene-1,4-diol + S-adenosyl-L-homocysteine + H(+) [RHEA:28286]

Not placed at a step:
Other members. Genes: FGL86_14155 (A0A5B8SVG4)
